Organism: Beta vulgaris
Source: MapMan bin assignment (PLAZA 5.0)

Genes assigned to this bin (4):
EL10Ac1g00529, EL10Ac3g05772, EL10Ac8g19241, EL10Ac9g22137

MapMan bin: Solute transport > carrier-mediated transport > CPA superfamily > CPA-2 family > proton:potassium cation antiporter (KEA)
Identifier: 24.2.8.2.2
Parent bin: Solute transport > carrier-mediated transport > CPA superfamily > CPA-2 family
